Pathway: Vancomycin resistance - Aquicella siphonis
KEGG pathway asip01502
Organism: Aquicella siphonis (Prokaryotes > Bacteria > other Gammaproteobacteria > Aquicella)
The steps and any description are KEGG's general ones. This genome's genes are matched to them by orthology.
Class: Human Diseases > Drug resistance: antimicrobial

Genes:
* vanX (AQUSIP_09710): D-alanyl-D-alanine dipeptidase [K08641; EC 3.4.13.22]
* ddpX (AQUSIP_09590): D-alanyl-D-alanine dipeptidase [K08641; EC 3.4.13.22]
* ddlA (AQUSIP_22700): D-alanine--D-alanine ligase A [K01921; EC 6.3.2.4]
* alr (AQUSIP_18870): Alanine racemase, biosynthetic [K01775; EC 5.1.1.1]
* murF (AQUSIP_18450): UDP-N-acetylmuramoyl-tripeptide--D-alanyl-D-alanine ligase [K01929; EC 6.3.2.10]
* mraY (AQUSIP_16580): Phospho-N-acetylmuramoyl-pentapeptide-transferase [K01000; EC 2.7.8.13]
* murG (AQUSIP_16550): UDP-N-acetylglucosamine--N-acetylmuramyl-(pentapeptide) pyrophosphoryl-undecaprenol N-acetylglucosamine transferase [K02563; EC 2.4.1.227]
